Organism: Solanum tuberosum
Source: MapMan bin assignment (Mercator4 v7, UniTato)

Genes assigned to this bin (1):
- Soltu.DM.09G017450

MapMan bin: RNA processing > organelle RNA modification > C-to-U RNA editing > PPR-type RNA editing factor activities > RNA editing factor *(MEF25)
Identifier: 15.7.3.3.29
Parent bin: RNA processing > organelle RNA modification > C-to-U RNA editing > PPR-type RNA editing factor activities
